Quinolate metabolism in Chiloscyllium punctatum

Class: Secondary metabolite metabolism. Proteins placed by automatic annotation (unreviewed entries).

Member: aminocarboxymuconate-semialdehyde decarboxylase (EC 4.1.1.45). Genes: chiPu_0009559 (A0A401SL39), chiPu_0033243 (A0A401U1S4)
  (2Z,4Z)-2-amino-3-carboxymuconate 6-semialdehyde + H(+) = 2-aminomuconate 6-semialdehyde + CO2 [RHEA:16557]
